Biotin biosynthesis in Rhodospirillum rubrum ATCC 11170

Genome GCF_000013085.1 (Alphaproteobacteria); 4 of 8 orthologous groups present.

- UbiE, Ubiquinone/menaquinone biosynthesis C-methylase UbiE/MenG (COG2226): RRU_RS01765 (WP_011388089.1, 280 aa), RRU_RS03835 (WP_014626010.1, 304 aa), RRU_RS07935 (WP_269147141.1, 335 aa), RRU_RS12155 (WP_011390103.1, 321 aa), RRU_RS13200 (WP_011390306.1, 229 aa), RRU_RS16650 (WP_011390975.1, 254 aa), RRU_RS16860 (WP_011391015.1, 211 aa), RRU_RS16870 (WP_011391017.1, 264 aa), RRU_RS18855 (WP_011391399.1, 243 aa), RRU_RS19585 (WP_014626664.1, 257 aa)
- BioF, 7-keto-8-aminopelargonate synthetase (COG0156; EC 2.3.1.47): RRU_RS04180 (WP_011388556.1, 185 aa), RRU_RS05980 (WP_011388901.1, 421 aa), RRU_RS12970 (WP_011390261.1, 404 aa)
  6-carboxyhexanoyl-[ACP] + L-alanine + H(+) = (8S)-8-amino-7-oxononanoate + holo-[ACP] + CO2
- BioA, Adenosylmethionine-8-amino-7-oxononanoate aminotransferase (COG0161; EC 2.6.1.62): RRU_RS06555 (WP_011389009.1, 464 aa), RRU_RS07995 (WP_011389294.1, 447 aa), RRU_RS10580 (WP_011389794.1, 455 aa)
  (8S)-8-amino-7-oxononanoate + S-adenosyl-L-methionine = S-adenosyl-4-methylsulfanyl-2-oxobutanoate + (7R,8S)-7,8-diammoniononanoate
- BirA2, Biotin-protein ligase (COG0340; EC 6.3.4.15): RRU_RS06895 (WP_011389076.1, 277 aa), RRU_RS08145 (WP_011389444.1, 259 aa)
  biotin + L-lysyl-[protein] + ATP = N(6)-biotinyl-L-lysyl-[protein] + AMP + diphosphate + H(+)
Not found in this genome: CypX (COG2124), BioW (COG1424), BioD (COG0132), BioB (COG0502)
